A KEGG organism pathway
Organism: Elizabethkingia bruuniana (Prokaryotes > Bacteria > Bacteroidota > Elizabethkingia)
The steps and any description are KEGG's general ones. This genome's genes are matched to them by orthology.

Reactions:
1-Phosphatidyl-D-myo-inositol => Inositol 1-phosphate. 1-Phosphatidyl-D-myo-inositol + H2O <=> Inositol 1-phosphate + 1,2-Diacyl-sn-glycerol (R03332, EC 3.1.4.3, 4.6.1.13). Catalysed by phospholipase C: AYC65_05505; 1-phosphatidylinositol phosphodiesterase: AYC65_03655.
3-Oxopropanoate => Acetyl-CoA. 3-Oxopropanoate + CoA + NAD+ <=> Acetyl-CoA + CO2 + NADH + H+ (R00705, EC 1.2.1.18, 1.2.1.27). Catalysed by malonate-semialdehyde dehydrogenase (acetylating) / methylmalonate-semialdehyde dehydrogenase: AYC65_02115.
3-Oxopropanoate => Acetyl-CoA. 3-Oxopropanoate + CoA + NADP+ <=> Acetyl-CoA + CO2 + NADPH + H+ (R00706, EC 1.2.1.18). Catalysed by malonate-semialdehyde dehydrogenase (acetylating) / methylmalonate-semialdehyde dehydrogenase: AYC65_02115.
Glycerone phosphate => D-Glyceraldehyde 3-phosphate. D-Glyceraldehyde 3-phosphate <=> Glycerone phosphate (R01015, EC 5.3.1.1). Catalysed by triosephosphate isomerase (TIM): AYC65_11385.
Phytic acid => D-myo-Inositol 1,2,4,5,6-pentakisphosphate. Phytic acid + H2O <=> D-myo-Inositol 1,2,4,5,6-pentakisphosphate + Orthophosphate (R03371, EC 3.1.3.8). Catalysed by 3-phytase: AYC65_09690.

Name of this pathway: Inositol phosphate metabolism - Elizabethkingia bruuniana
KEGG pathway egm00562
Class: Metabolism > Carbohydrate metabolism
